Organism: Asparagus officinalis
Source: MapMan bin assignment (PLAZA 5.0)

Component RRP40 (1):
evm.TU.AsparagusV1_01.3283.V1.1

Component RRP41 (2):
evm.TU.AsparagusV1_06.1128.V1.1, evm.TU.AsparagusV1_06.470.V1.1

Component RRP42 (1):
evm.TU.AsparagusV1_07.3714.V1.1

Component RRP43 (1):
evm.TU.AsparagusV1_09.1644.V1.1

Component RRP45 (1):
evm.TU.AsparagusV1_02.698.V1.1

Component RRP46 (1):
evm.TU.AsparagusV1_04.1661.V1.1

Component RRP4 (1):
evm.TU.AsparagusV1_Unassigned.425.V1.1

Component CSL4 (1):
evm.TU.AsparagusV1_07.2004.V1.1

Component MTR3/RRP41L (1):
evm.TU.AsparagusV1_07.3543.V1.1

MapMan bin: RNA processing > RNA surveillance > exosome complex > EXO9 core complex
Identifier: 16.4.1.1
Parent bin: RNA processing > RNA surveillance > exosome complex
Child terms with annotated genes: RNA processing > RNA surveillance > exosome complex > EXO9 core complex > component RRP40 (1); RNA processing > RNA surveillance > exosome complex > EXO9 core complex > component RRP41 (2); RNA processing > RNA surveillance > exosome complex > EXO9 core complex > component RRP42 (1); RNA processing > RNA surveillance > exosome complex > EXO9 core complex > component RRP43 (1); RNA processing > RNA surveillance > exosome complex > EXO9 core complex > component RRP45 (1); RNA processing > RNA surveillance > exosome complex > EXO9 core complex > component RRP46 (1); RNA processing > RNA surveillance > exosome complex > EXO9 core complex > component RRP4 (1); RNA processing > RNA surveillance > exosome complex > EXO9 core complex > component CSL4 (1); RNA processing > RNA surveillance > exosome complex > EXO9 core complex > component MTR3/RRP41L (1)
